# Folate biosynthesis - Jiella pelagia
KEGG pathway jie00790
Organism: Jiella pelagia (Prokaryotes > Bacteria > Alphaproteobacteria > Jiella)
Derived from the reference map by orthology, which does not show that the pathway is active here.
Only part of this genome's gene assignments is listed here.
Class: Metabolism > Metabolism of cofactors and vitamins

## Reactions
6-(Hydroxymethyl)-7,8-dihydropterin => 6-Hydroxymethyl-7,8-dihydropterin diphosphate. ATP + 6-(Hydroxymethyl)-7,8-dihydropterin <=> AMP + 6-Hydroxymethyl-7,8-dihydropterin diphosphate (R03503, EC 2.7.6.3). Catalysed by 2-amino-4-hydroxy-6-hydroxymethyldihydropteridine diphosphokinase: folK (OH818_25440).
6-(Hydroxymethyl)-7,8-dihydropterin => Dihydropteroate. 6-(Hydroxymethyl)-7,8-dihydropterin + 4-Aminobenzoate <=> Dihydropteroate + H2O (R03066, EC 2.5.1.15). Catalysed by dihydropteroate synthase: folP (OH818_25435).
6-Hydroxymethyl-7,8-dihydropterin diphosphate => Dihydropteroate. 6-Hydroxymethyl-7,8-dihydropterin diphosphate + 4-Aminobenzoate <=> Diphosphate + Dihydropteroate (R03067, EC 2.5.1.15). Catalysed by dihydropteroate synthase: folP.
GTP => 2,5-Diamino-6-(5-phospho-D-ribosylamino)pyrimidin-4(3H)-one. GTP + 4 H2O <=> Formate + 2,5-Diamino-6-(5-phospho-D-ribosylamino)pyrimidin-4(3H)-one + 2 Orthophosphate (R00425, EC 3.5.4.25). Catalysed by 3,4-dihydroxy 2-butanone 4-phosphate synthase / GTP cyclohydrolase II: ribB (OH818_21190).
7-Cyano-7-carbaguanine => 7-Aminomethyl-7-carbaguanine. 7-Aminomethyl-7-carbaguanine + 2 NADP+ <=> 7-Cyano-7-carbaguanine + 2 NADPH + 2 H+ (R07605, EC 1.7.1.13). Catalysed by 7-cyano-7-deazaguanine reductase: queF (OH818_21195).
GTP => (8S)-3',8-Cyclo-7,8-dihydroguanosine 5'-triphosphate. GTP + S-Adenosyl-L-methionine + Reduced acceptor <=> (8S)-3',8-Cyclo-7,8-dihydroguanosine 5'-triphosphate + 5'-Deoxyadenosine + L-Methionine + Acceptor (R09394, EC 4.1.99.22). Catalysed by GTP 3',8-cyclase: moaA (OH818_10655).
(8S)-3',8-Cyclo-7,8-dihydroguanosine 5'-triphosphate => Precursor Z. (8S)-3',8-Cyclo-7,8-dihydroguanosine 5'-triphosphate + H2O <=> Precursor Z + Diphosphate (R11372, EC 4.6.1.17). Catalysed by cyclic pyranopterin monophosphate synthase: moaC (OH818_08340).
Molybdopterin => Adenylated molybdopterin. ATP + Molybdopterin <=> Diphosphate + Adenylated molybdopterin (R09726, EC 2.7.7.75). Catalysed by molybdopterin adenylyltransferase: moaB (OH818_09060).
4a-Hydroxytetrahydrobiopterin => Dihydrobiopterin. 4a-Hydroxytetrahydrobiopterin <=> Dihydrobiopterin + H2O (R04734, EC 4.2.1.96). Catalysed by 4a-hydroxytetrahydrobiopterin dehydratase: OH818_26050.
